Organism: Botryosphaeria dothidea. Proteins placed by automatic annotation (unreviewed entries).

Sub-pathway: acetoacetate from (S)-3-hydroxy-3-methylglutaryl-CoA
Step 1 of 1: hydroxymethylglutaryl-CoA lyase (EC 4.1.3.4). Genes: GTA08_BOTSDO13218 (A0A8H4J0K5), GTA08_BOTSDO00708 (A0A8H4N9L9)
  (3S)-3-hydroxy-3-methylglutaryl-CoA = acetoacetate + acetyl-CoA [RHEA:24404]

Pathway: (S)-3-hydroxy-3-methylglutaryl-CoA degradation (metabolic intermediate metabolism) in Botryosphaeria dothidea.
